Organism: Slackia equolifaciens. Proteins placed by automatic annotation (unreviewed entries).

Sub-pathway: carbamoyl phosphate from bicarbonate
Step 1 of 1: carbamoyl-phosphate synthase (glutamine-hydrolyzing) (EC 6.3.5.5). Genes: carA (DMP06_03210, A0A3N0B362)
  hydrogencarbonate + L-glutamine + 2 ATP + H2O = carbamoyl phosphate + L-glutamate + 2 ADP + phosphate + 2 H(+) [RHEA:18633]
  L-glutamine + H2O = L-glutamate + NH4(+) [RHEA:15889]
Step 1 of 1: carbamoyl-phosphate synthase (glutamine-hydrolyzing) (EC 6.3.5.5); carbamoyl-phosphate synthase (ammonia) (EC 6.3.4.16). Genes: carB (DMP06_03215, A0A3N0B1N7)
  hydrogencarbonate + L-glutamine + 2 ATP + H2O = carbamoyl phosphate + L-glutamate + 2 ADP + phosphate + 2 H(+) [RHEA:18633]
  hydrogencarbonate + NH4(+) + 2 ATP = carbamoyl phosphate + 2 ADP + phosphate + 2 H(+) [RHEA:18029]

Sub-pathway: L-arginine from L-ornithine and carbamoyl phosphate
Step 2 of 3: argininosuccinate synthase (EC 6.3.4.5). Genes: argG (DMP06_05465, A0A3N0AZU2)
  L-citrulline + L-aspartate + ATP = 2-(N(omega)-L-arginino)succinate + AMP + diphosphate + H(+) [RHEA:10932]
Step 3 of 3: argininosuccinate lyase (EC 4.3.2.1). Genes: argH (DMP06_05470, A0A3N0B0N0)
  2-(N(omega)-L-arginino)succinate = fumarate + L-arginine [RHEA:24020]

Not placed at a step:
Other members. Genes: argR (DMP06_00780, A0A3N0B566)

Pathway: L-arginine biosynthesis (amino-acid biosynthesis) in Slackia equolifaciens.
